Glycerol degradation via glycerol kinase pathway in Flaviflexus ciconiae

Class: Polyol metabolism. Proteins placed by automatic annotation (unreviewed entries).

Sub-pathway: glycerone phosphate from sn-glycerol 3-phosphate (anaerobic route)
Step 1 of 1: glycerol-3-phosphate dehydrogenase (EC 1.1.5.3). Genes: glpA (EJ997_07595, A0A3S9PY10)
  a quinone + sn-glycerol 3-phosphate = dihydroxyacetone phosphate + a quinol [RHEA:18977]
